Galactose metabolism - Blautia liquoris
KEGG pathway bliq00052
Organism: Blautia liquoris (Prokaryotes > Bacteria > Clostridia > Blautia)
The steps and any description are KEGG's general ones. This genome's genes are matched to them by orthology.
Only part of this genome's gene assignments is listed here.
Class: Metabolism > Carbohydrate metabolism

[Galactose degradation, Leloir pathway, galactose => alpha-D-glucose-1P (module M00632, complete in this genome)]
Step 1: D-Galactose => alpha-D-Galactose. Reaction R10619.
Step 2: alpha-D-Galactose => alpha-D-Galactose 1-phosphate. ATP + alpha-D-Galactose <=> ADP + alpha-D-Galactose 1-phosphate (R01092, EC 2.7.1.6). Catalysed by galactokinase: INP51_00805.
Step 3: alpha-D-Galactose 1-phosphate + UDP-glucose <=> UDP-alpha-D-galactose + D-Glucose 1-phosphate. UDP-glucose + alpha-D-Galactose 1-phosphate <=> D-Glucose 1-phosphate + UDP-alpha-D-galactose (R00955, EC 2.7.7.12). Catalysed by UDPglucose--hexose-1-phosphate uridylyltransferase: galT (INP51_00810).
Step 4: UDP-alpha-D-galactose <=> UDP-glucose. UDP-glucose <=> UDP-alpha-D-galactose (R00291, EC 5.1.3.2). Catalysed by UDP-glucose 4-epimerase: galE (INP51_00815).

[Further reactions]
* UDP-alpha-D-galactose <=> UDP-alpha-D-galactofuranose (R00505, EC 5.4.99.9). Catalysed by UDP-galactopyranose mutase: glf (INP51_09400), glf (INP51_12910).
* D-Tagatose 6-phosphate <=> D-Tagatose 1,6-bisphosphate. D-Tagatose 6-phosphate + ATP <=> D-Tagatose 1,6-bisphosphate + ADP (R03236, EC 2.7.1.11). Catalysed by 6-phosphofructokinase 1: pfkA (INP51_15385); ATP-dependent phosphofructokinase / diphosphate-dependent phosphofructokinase: INP51_06200, INP51_07720.
* D-Tagatose 6-phosphate <=> D-Tagatose 1,6-bisphosphate. CTP + D-Tagatose 6-phosphate <=> CDP + D-Tagatose 1,6-bisphosphate (R03237, EC 2.7.1.11). Catalysed by 6-phosphofructokinase 1: pfkA.
* D-Tagatose 6-phosphate <=> D-Tagatose 1,6-bisphosphate. UTP + D-Tagatose 6-phosphate <=> UDP + D-Tagatose 1,6-bisphosphate (R03238, EC 2.7.1.11). Catalysed by 6-phosphofructokinase 1: pfkA.
* D-Tagatose 6-phosphate <=> D-Tagatose 1,6-bisphosphate. ITP + D-Tagatose 6-phosphate <=> IDP + D-Tagatose 1,6-bisphosphate (R03239, EC 2.7.1.11). Catalysed by 6-phosphofructokinase 1: pfkA.
* Lactose => alpha-D-Glucose + D-Galactose. Lactose + H2O <=> alpha-D-Glucose + D-Galactose (R01678, EC 3.2.1.23). Catalysed by evolved beta-galactosidase subunit alpha: INP51_11340.
* alpha-D-Glucose <=> alpha-D-Glucose 6-phosphate. ATP + alpha-D-Glucose <=> ADP + alpha-D-Glucose 6-phosphate (R01786, EC 2.7.1.2). Catalysed by glucokinase: INP51_00840.
* Galactan => D-Galactose. Galactan + H2O <=> D-Galactose + Galactan (R01105, EC 3.2.1.23). Catalysed by beta-galactosidase: INP51_04690, INP51_11570.
* Sucrose => D-Glucose + D-Fructose. Sucrose + H2O <=> D-Fructose + D-Glucose (R00801, EC 3.2.1.10, 3.2.1.20). Catalysed by oligo-1,6-glucosidase: INP51_01450; alpha-glucosidase: INP51_04345.
* D-Glucose 1-phosphate <=> alpha-D-Glucose 6-phosphate (R00959, EC 5.4.2.2). Catalysed by phosphoglucomutase: INP51_04295.

[Modules complete in this genome]
* Galactose degradation, Leloir pathway, galactose => alpha-D-glucose-1P (M00632)
* UDP-Gal biosynthesis, Gal => UDP-Gal (M00554)
* UDP-Galf biosynthesis, UDP-Glc => UDP-Galf (M01004)
